Tricarboxylic acid cycle in Nesterenkonia natronophila

Class: Carbohydrate metabolism. Proteins placed by automatic annotation (unreviewed entries).

Sub-pathway: succinyl-CoA from 2-oxoglutarate (dehydrogenase route)
Step 1 of 1: dihydrolipoyllysine-residue succinyltransferase (EC 2.3.1.61); oxoglutarate dehydrogenase (succinyl-transferring) (EC 1.2.4.2). Genes: D3250_04505 (A0A3A4F4P6)
  N(6)-[(R)-dihydrolipoyl]-L-lysyl-[protein] + succinyl-CoA = N(6)-[(R)-S(8)-succinyldihydrolipoyl]-L-lysyl-[protein] + CoA [RHEA:15213]
  N(6)-[(R)-lipoyl]-L-lysyl-[protein] + 2-oxoglutarate + H(+) = N(6)-[(R)-S(8)-succinyldihydrolipoyl]-L-lysyl-[protein] + CO2 [RHEA:12188]

Sub-pathway: succinate from succinyl-CoA (ligase route)
Step 1 of 1: succinate--CoA ligase (ADP-forming) (EC 6.2.1.5); succinate--CoA ligase (GDP-forming) (EC 6.2.1.4). Genes: sucC (D3250_05310, A0A3A4F079)
  succinate + ATP + CoA = succinyl-CoA + ADP + phosphate [RHEA:17661]
  GTP + succinate + CoA = succinyl-CoA + GDP + phosphate [RHEA:22120]

Sub-pathway: fumarate from succinate (eukaryal route)
Step 1 of 1: succinate dehydrogenase (EC 1.3.5.1). Genes: D3250_07975 (A0A3A4F1U5)
  a quinone + succinate = fumarate + a quinol [RHEA:40523]

Sub-pathway: (S)-malate from fumarate
Step 1 of 1: fumarate hydratase (EC 4.2.1.2). Genes: fumC (D3250_08155, A0A3A4F2I1)
  (S)-malate = fumarate + H2O [RHEA:12460]

Sub-pathway: oxaloacetate from (S)-malate (quinone route)
Step 1 of 1: malate dehydrogenase (quinone) (EC 1.1.5.4). Genes: mqo (D3250_09130, A0A3A4F3J1)
  (S)-malate + a quinone = a quinol + oxaloacetate [RHEA:46012]

Sub-pathway: isocitrate from oxaloacetate
Step 1 of 2: citrate synthase (unknown stereospecificity) (EC 2.3.3.16); citrate (Si)-synthase (EC 2.3.3.1). Genes: D3250_11545 (A0A3A4EZX4), D3250_06995 (A0A3A4F9I9)
  oxaloacetate + acetyl-CoA + H2O = citrate + CoA + H(+) [RHEA:16845]
Step 2 of 2: aconitate hydratase (EC 4.2.1.3). Genes: D3250_10345 (A0A3A4F080)
  citrate = D-threo-isocitrate [RHEA:10336]
